Pathway: Lysine degradation - Parasaccharibacter sp. TMW 2.1888
KEGG pathway parz00310
Organism: Parasaccharibacter sp. TMW 2.1888 (Prokaryotes > Bacteria > Alphaproteobacteria > Parasaccharibacter)
The steps and any description are KEGG's general ones. This genome's genes are matched to them by orthology.
Class: Metabolism > Amino acid metabolism

Reactions
- 5-Oxopentanoate <=> Glutarate. 5-Oxopentanoate + NAD+ + H2O <=> Glutarate + NADH + H+ (R02401, EC 1.2.1.20). Catalysed by succinate-semialdehyde dehydrogenase / glutarate-semialdehyde dehydrogenase: DTQ13_03615.
- [Dihydrolipoyllysine-residue succinyltransferase] S-glutaryldihydrolipoyllysine => Glutaryl-CoA. Glutaryl-CoA + Enzyme N6-(dihydrolipoyl)lysine <=> CoA + [Dihydrolipoyllysine-residue succinyltransferase] S-glutaryldihydrolipoyllysine (R02571, EC 2.3.1.61). Catalysed by 2-oxoglutarate dehydrogenase E2 component (dihydrolipoamide succinyltransferase): sucB (DTQ13_04300).
- Enzyme N6-(dihydrolipoyl)lysine => Enzyme N6-(lipoyl)lysine. Enzyme N6-(dihydrolipoyl)lysine + NAD+ <=> Enzyme N6-(lipoyl)lysine + NADH + H+ (R07618, EC 1.8.1.4). Catalysed by dihydrolipoyl dehydrogenase: lpdA (DTQ13_08335).
- L-Lysine <=> (3S)-3,6-Diaminohexanoate (R00461, EC 5.4.3.2). Catalysed by lysine 2,3-aminomutase: DTQ13_01445.
